5-phospho-alpha-D-ribose 1-diphosphate biosynthesis in Polynucleobacter aenigmaticus

Class: Metabolic intermediate biosynthesis. Proteins placed by automatic annotation (unreviewed entries).

Sub-pathway: 5-phospho-alpha-D-ribose 1-diphosphate from D-ribose 5-phosphate (route I)
Step 1 of 1: ribose-phosphate diphosphokinase (EC 2.7.6.1). Genes: prs (CBI30_01040, A0A254Q1M1)
  D-ribose 5-phosphate + ATP = 5-phospho-alpha-D-ribose 1-diphosphate + AMP + H(+) [RHEA:15609]
